Pathway: Toluene degradation - Microvirga lotononidis
KEGG pathway mld00623
Organism: Microvirga lotononidis (Prokaryotes > Bacteria > Alphaproteobacteria > Microvirga)
The steps and any description are KEGG's general ones. This genome's genes are matched to them by orthology.
Class: Metabolism > Xenobiotics biodegradation and metabolism

[Reactions]
- 3-Chloro-2-methyldienelactone => 3-Chloro-2-methylmaleylacetate. 3-Chloro-2-methyldienelactone + H2O <=> 3-Chloro-2-methylmaleylacetate (R09220, EC 3.1.1.45). Catalysed by carboxymethylenebutenolidase: U0023_21140, U0023_06440, U0023_08895.
- 2-Chloro-5-methyl-cis-dienelactone => 2-Chloro-5-methylmaleylacetate. 2-Chloro-5-methyl-cis-dienelactone + H2O <=> 2-Chloro-5-methylmaleylacetate (R09222, EC 3.1.1.45). Catalysed by carboxymethylenebutenolidase: U0023_21140, U0023_06440, U0023_08895.
